S-adenosyl-L-methionine biosynthesis in Penicillium solitum

Class: Amino-acid biosynthesis. Proteins placed by automatic annotation (unreviewed entries).

Sub-pathway: S-adenosyl-L-methionine from L-methionine
Step 1 of 1: methionine adenosyltransferase (EC 2.5.1.6). Genes: PENSOL_c006G03623 (A0A1V6RDY0)
  L-methionine + ATP + H2O = S-adenosyl-L-methionine + phosphate + diphosphate [RHEA:21080]

Not placed at a step:
Other members. Genes: PENSOL_c032G00816 (A0A1V6QWF6)
